Priestia aryabhattai SGAir0269
==============================

Carbohydrate-active enzymes of this genome, by CAZy family (locus or protein name [GenBank protein]).
Taxonomy ID: 412384
Lineage: cellular organisms; Bacteria; Bacillati; Bacillota; Bacilli; Caryophanales; Bacillaceae; Priestia
Glycoside Hydrolases (GH) in 43 proteins; GlycosylTransferases (GT) in 53 proteins; Carbohydrate Esterases (CE) in 15 proteins; Carbohydrate-Binding Modules (CBM) in 28 proteins

GH1 (2): C1N68_16465 [XIH39143.1]; C1N68_08250 [XIH37595.1]
GH2 (1): C1N68_10390 [XIH37993.1]
GH4 (4): C1N68_05050 [XIH36987.1]; C1N68_03915 [XIH36766.1]; C1N68_13485 [XIH38576.1]; C1N68_13345 [XIH38553.1]
GH13 (6): C1N68_07080 [XIH37373.1]; C1N68_04790 (TreC) [XIH36937.1]; C1N68_03325 [XIH36653.1]; C1N68_25530 [XIH40853.1]; C1N68_17970 [XIH39417.1]; C1N68_11970 [XIH38294.1]
GH14+CBM20 (1): C1N68_01775 [XIH36395.1]
GH23 (4): C1N68_03665 [XIH36719.1]; C1N68_27020 [XIH41276.1]; C1N68_26090 [XIH41098.1]; C1N68_26605 [XIH41200.1]
GH25 (2): C1N68_11210 [XIH38147.1]; C1N68_11685 [XIH38237.1]
GH28 (1): C1N68_09170 [XIH40946.1]
GH31 (2): C1N68_16755 [XIH39196.1]; C1N68_17735 [XIH39375.1]
GH32 (4): C1N68_07640 [XIH37481.1]; C1N68_18610 [XIH39536.1]; C1N68_07755 [XIH37504.1]; C1N68_17965 [XIH39416.1]
GH32+CBM66+CBM66+CBM38+GH32+CBM66 (1): C1N68_07795 [XIH37512.1]
GH36 (1): C1N68_02305 [XIH36480.1]
GH42 (1): C1N68_09175 [XIH37762.1]
GH57+GT4 (1): C1N68_21835 [XIH40162.1]
GH68 (2): C1N68_07635 [XIH37480.1]; C1N68_07765 [XIH37506.1]
GH170 (2): C1N68_04455 [XIH36872.1]; C1N68_05065 [XIH36990.1]
GH176 (1): C1N68_18975 [XIH39606.1]
GHnc (1): C1N68_27970 [XIH41472.1]
GT1 (4): C1N68_15450 [XIH38948.1]; C1N68_16020 [XIH39059.1]; C1N68_17890 [XIH39403.1]; C1N68_07405 [XIH37435.1]
GT2 (17): C1N68_19775 [XIH39757.1]; C1N68_10095 [XIH37936.1]; C1N68_25420 [XIH40831.1]; C1N68_09635 [XIH37850.1]; C1N68_28265 (fragment) [XIH41512.1]; C1N68_14700 [XIH38802.1]; C1N68_05495 [XIH37067.1]; C1N68_16575 [XIH39164.1]; C1N68_05605 [XIH37088.1]; C1N68_18515 (PgaC) [XIH39520.1]; C1N68_28055 [XIH41477.1]; C1N68_05505 [XIH37069.1]; C1N68_05600 [XIH37087.1]; C1N68_28040 [XIH41511.1]; C1N68_19175 [XIH39641.1]; C1N68_04710 [XIH36921.1]; C1N68_27650 [XIH41392.1]
GT2+GT2 (2): C1N68_18735 [XIH39560.1]; C1N68_18725 [XIH39558.1]
GT4 (10): C1N68_28045 [XIH41475.1]; C1N68_05500 [XIH37068.1]; C1N68_28050 [XIH41476.1]; C1N68_28065 [XIH41479.1]; C1N68_25415 [XIH40830.1]; C1N68_23585 [XIH40496.1]; C1N68_05590 [XIH37085.1]; C1N68_05510 [XIH37070.1]; C1N68_05595 [XIH37086.1]; C1N68_06840 (BshA) [XIH37327.1]
GT5 (1): C1N68_23765 [XIH40530.1]
GT26 (1): C1N68_24955 [XIH40739.1]
GT28 (4): C1N68_14780 [XIH38818.1]; C1N68_08130 [XIH37572.1]; C1N68_15080 [XIH38876.1]; C1N68_24440 [XIH40639.1]
GT35 (1): C1N68_23760 [XIH40529.1]
GT51 (4): C1N68_03015 [XIH36613.1]; C1N68_06915 [XIH37342.1]; C1N68_25285 [XIH40804.1]; C1N68_14800 [XIH38822.1]
GT94 (1): C1N68_05515 [XIH37071.1]
GT119 (6): C1N68_14500 [XIH38764.1]; C1N68_06745 [XIH37308.1]; C1N68_20690 [XIH39935.1]; C1N68_19420 [XIH39689.1]; C1N68_27195 [XIH41312.1]; C1N68_16850 [XIH39215.1]
GTnc+GTnc (1): C1N68_27645 [XIH41391.1]
CE4 (12): C1N68_16570 [XIH39163.1]; C1N68_09470 [XIH37818.1]; C1N68_08135 [XIH37573.1]; C1N68_18505 (IcaB) [XIH39518.1]; C1N68_09395 [XIH37804.1]; C1N68_01935 (PdaA) [XIH36427.1]; C1N68_09675 [XIH37857.1]; C1N68_20020 [XIH39803.1]; C1N68_00810 (PdaB) [XIH36246.1]; C1N68_14790 [XIH38820.1]; C1N68_26485 [XIH41171.1]; C1N68_18775 [XIH39568.1]
CE9 (1): C1N68_05800 (NagA) [XIH37124.1]
CE14 (1): C1N68_06835 (Bshb1) [XIH37326.1]
CEnc (1): C1N68_17500 [XIH40996.1]
CBM41+CBM41+CBM48+GH13 (1): C1N68_09705 (PulA) [XIH40952.1]
CBM50 (10): C1N68_22685 (SpoviD) [XIH40319.1]; C1N68_06490 [XIH37259.1]; C1N68_13245 [XIH38534.1]; C1N68_21130 [XIH40021.1]; C1N68_10265 [XIH37970.1]; C1N68_14765 [XIH38815.1]; C1N68_06325 [XIH37227.1]; C1N68_19245 [XIH39655.1]; C1N68_22530 [XIH40289.1]; C1N68_19790 [XIH39760.1]
CBM50+CBM50 (4): C1N68_02400 [XIH36494.1]; C1N68_14770 [XIH38816.1]; C1N68_15825 [XIH39022.1]; C1N68_15605 [XIH38979.1]
CBM50+CBM50+CBM50 (2): C1N68_11025 [XIH38111.1]; C1N68_24980 [XIH40744.1]
CBM50+CBM50+GH18 (3): C1N68_08410 [XIH37626.1]; C1N68_07400 [XIH40930.1]; C1N68_00105 [XIH36118.1]
CBM68+CBM48+GH13 (1): C1N68_23470 (PulA) [XIH40473.1]
CBMnc (1): C1N68_03830 [XIH36751.1]
CBMnc+GH13 (1): C1N68_23780 [XIH40533.1]